Pyrimidine biosynthesis in Aerosticca soli Dysh456

Genome GCF_003967035.1 (Gammaproteobacteria); 9 of 10 orthologous groups present.

- PyrB, Asparta (COG0540; Hte carbamoyltransferase, catalytic subunit): ALSL_RS07215 (WP_126537830.1, 308 aa)
- AllB, Dihydroorotase (COG0044; EC 3.5.2.3): ALSL_RS08755 (WP_126538368.1, 445 aa)
- PyrD, Dihydroorotate dehydrogenase (COG0167; EC 1.3.5.2): ALSL_RS08345 (WP_126538216.1, 347 aa)
- PyrE, Orotate phosphoribosyltransferase (COG0461; EC 2.4.2.10): ALSL_RS00340 (WP_126535584.1, 214 aa)
- PyrF, Orotidine-5'-phosphate decarboxylase (COG0284; EC 4.1.1.23): ALSL_RS04460 (WP_126536830.1, 270 aa)
- Adk, Adenylate kinase (COG0563; EC 2.7.4.3): ALSL_RS10460 (WP_126538927.1, 192 aa)
- PyrH, Uridylate kinase (COG0528; EC 2.7.4.22): ALSL_RS05310 (WP_126537137.1, 240 aa)
- Ndk, Nucleoside diphosphate kinase (COG0105; EC 2.7.4.6): ALSL_RS07605 (WP_126537945.1, 143 aa)
- PyrG, CTP synthase (UTP-ammonia lyase) (COG0504; EC 6.3.4.2): ALSL_RS09350 (WP_126538579.1, 556 aa)
Not found in this genome: PyrC (COG0418)
